Disease: Congenital Cataracts, Hearing Loss, and Neurodegeneration
Species: Mus musculus
Database: Rat Genome Database disease ontology annotations
Identifier: DOID:9005895
Synonyms: ACETYL-CoA TRANSPORTER DEFICIENCY; CCHLND; HPBDS; Huppke-Brendel syndrome
Parent terms: is a cataract; is a Hearing Loss; is a Psychomotor Disorders
Evidence codes: ISO sequence orthology

Genes annotated directly (1):
- Slc33a1 (solute carrier family 33 (acetyl-CoA transporter), member 1): ISO from OMIM; ISO from ClinVar PMID:22243965
